Phenylacetate degradation in Bacteroides pyogenes

Class: Aromatic compound metabolism. Proteins placed by automatic annotation (unreviewed entries).

Member: phenylacetate--CoA ligase (EC 6.2.1.30). Genes: FNJ60_13710 (A0A5D3EJB6), FNJ60_05795 (A0A5D3ERP2)
  2-phenylacetate + ATP + CoA = phenylacetyl-CoA + AMP + diphosphate [RHEA:20956]
